Ubiquinone and other terpenoid-quinone biosynthesis in Rubrobacter xylanophilus DSM 9941
Subsystem of AGORA2 Rubrobacter xylanophilus DSM 9941, a genome-scale metabolic model of Rubrobacter xylanophilus DSM 9941, version 2.01. It holds 14 reactions and 6 genes.

1. isochorismate synthase (ICHORS), EC 5.4.99.6
   chorismate <=> Isochorismate  (cytosol)
   Genes: RXYL_RS14475 or RXYL_RS14475
   MetaNetX MNXR3070

2. 2-succinyl-5-enolpyruvyl-6-hydroxy-3-cyclohexene-1-carboxylic-acid synthase (SEPHCHS), EC 2.2.1.9
   2-Oxoglutarate + H+ + Isochorismate => 2-Succinyl-5-enolpyruvyl-6-hydroxy-3-cyclohexene-1-carboxylate + CO2  (cytosol)
   Genes: RXYL_RS14470
   MetaNetX MNXR57284

3. 2-succinyl-6-hydroxy-2,4-cyclohexadiene-1-carboxylate synthase (SHCHCS3), EC 4.2.99.20
   2-Succinyl-5-enolpyruvyl-6-hydroxy-3-cyclohexene-1-carboxylate => 2-Succinyl-6-hydroxy-2,4-cyclohexadiene-1-carboxylate + Pyruvate  (cytosol)
   Genes: RXYL_RS14460
   MetaNetX MNXR57288

4. O-succinylbenzoate-CoA synthase (SUCBZS), EC 4.2.1.-
   2-Succinyl-6-hydroxy-2,4-cyclohexadiene-1-carboxylate => H2O + o-Succinylbenzoate  (cytosol)
   Genes: RXYL_RS14450
   MetaNetX MNXR4945

5. o-succinylbenzoate-CoA ligase (SUCBZL), EC 6.2.1.26
   ATP + CoA + o-Succinylbenzoate => AMP + Diphosphate + O-Succinylbenzoyl-CoA  (cytosol)
   Genes: RXYL_RS14445
   MetaNetX MNXR4944

6. 1,4-dihydroxy-2-naphthoyl-CoA synthase (DHNAS)
   H+ + O-Succinylbenzoyl-CoA => 1,4-Dihydroxy-2-naphthoyl-CoA + H2O  (cytosol)
   Genes: RXYL_RS14455

7. naphthoate synthase (NPHS), EC 4.1.3.36
   O-Succinylbenzoyl-CoA => CoA + 1,4-Dihydroxy-2-naphthoate  (cytosol)
   Genes: RXYL_RS14455
   MetaNetX MNXR3857

8. 1,4-dihydroxy-2-naphthoate octaprenyltransferase (DHNAOT4), EC 2.5.1.74
   1,4-Dihydroxy-2-naphthoate + H+ + all-trans-Octaprenyl diphosphate => 2-Demethylmenaquinol 8 + CO2 + Diphosphate  (cytosol)
   MetaNetX MNXR55224

9. S-adenosylmethione:2-demthylmenaquinole methyltransferase (menaquinone 8) (AMMQLT8), EC 2.1.1.163
   2-Demethylmenaquinol 8 + S-Adenosyl-L-methionine => S-Adenosyl-L-homocysteine + H+ + Menaquinol 8  (cytosol)
   MetaNetX MNXR710

10. 2-octaprenyl-6-methoxyphenol hydroxylase (anaerobic) (OMPHHX3), EC 1.14.13.-
   2-Octaprenyl-6-methoxyphenol + 2 ATP + 3 H2O + NAD+ => 2-Octaprenyl-6-methoxy-1,4-benzoquinol + 2 ADP + 3 H+ + NADH + 2 phosphate  (cytosol)

11. 2-Octaprenyl-6-methoxy-benzoquinol methylase (OMBZLM), EC 2.1.1.201
   2-Octaprenyl-6-methoxy-1,4-benzoquinol + S-Adenosyl-L-methionine => 2-Octaprenyl-3-methyl-6-methoxy- 1,4-benzoquinol + S-Adenosyl-L-homocysteine + H+  (cytosol)
   MetaNetX MNXR69584

12. 2-Octaprenyl-3-methyl-6-methoxy-1,4-benzoquinol hydroxylase (anaerobic) (OMMBLHX3), EC 1.14.13.-
   2-Octaprenyl-3-methyl-6-methoxy- 1,4-benzoquinol + 2 ATP + 3 H2O + NAD+ => 2-Octaprenyl-3-methyl-5-hydroxy-6-methoxy-1,4-benzoquinol + 2 ADP + 3 H+ + NADH + 2 phosphate  (cytosol)
   MetaNetX MNXR69587

13. 3-Dimethylubiquinonol 3-methyltransferase (DMQMT), EC 2.1.1.64
   2-Octaprenyl-3-methyl-5-hydroxy-6-methoxy-1,4-benzoquinol + S-Adenosyl-L-methionine => S-Adenosyl-L-homocysteine + H+ + Ubiquinol-8  (cytosol)
   MetaNetX MNXR1632

14. 2-Octaprenylphenol hydroxylase (anaerobic) (OPHHX3)
   2-Octaprenylphenol + 2 ATP + 3 H2O + NAD+ => 2-Octaprenyl-6-hydroxyphenol + 2 ADP + 3 H+ + NADH + 2 phosphate  (cytosol)
   MetaNetX MNXR3981

Genes: RXYL_RS14455, RXYL_RS14475, RXYL_RS14470, RXYL_RS14460, RXYL_RS14445, RXYL_RS14450